UMP biosynthesis via salvage pathway in Planococcus lenghuensis

Class: Pyrimidine metabolism. Proteins placed by automatic annotation (unreviewed entries).

Sub-pathway: UMP from uracil
Step 1 of 1: uracil phosphoribosyltransferase (EC 2.4.2.9). Genes: upp (B0X71_15025, A0A1Q2L1H6)
  UMP + diphosphate = 5-phospho-alpha-D-ribose 1-diphosphate + uracil [RHEA:13017]

Sub-pathway: UMP from uridine
Step 1 of 1: uridine/cytidine kinase (EC 2.7.1.48). Genes: udk (B0X71_07435, A0A1Q2L4N2)
  cytidine + ATP = CMP + ADP + H(+) [RHEA:24674]
  uridine + ATP = UMP + ADP + H(+) [RHEA:16825]
